Pathway: Selenocompound metabolism - Pelagibacterium flavum
KEGG pathway pem00450
Organism: Pelagibacterium flavum (Prokaryotes > Bacteria > Alphaproteobacteria > Pelagibacterium)
Genes are placed on KEGG's reference pathway by orthology. The organism may not use every step.
Class: Metabolism > Metabolism of other amino acids

[Reactions]
- L-Selenocysteine => L-Alanine + Hydrogen selenide. L-Selenocysteine + Reduced acceptor <=> Hydrogen selenide + L-Alanine + Acceptor (R03599, EC 4.4.1.16). Catalysed by cysteine desulfurase / selenocysteine lyase: OF122_10055.
- Selenate => Adenylyl selenate. ATP + Selenate <=> Diphosphate + Adenylyl selenate (R04929, EC 2.7.7.4). Catalysed by bifunctional enzyme CysN/CysC: cysN (OF122_11365); sulfate adenylyltransferase subunit 2: cysD (OF122_11370).
- L-Selenocystathionine => Selenohomocysteine. L-Selenocystathionine + H2O <=> Selenohomocysteine + Ammonia + Pyruvate (R04941, EC 4.4.1.13). Catalysed by cysteine-S-conjugate beta-lyase: metC (OF122_11415).
- Selenohomocysteine => L-Selenomethionine. Selenohomocysteine + 5-Methyltetrahydropteroyltri-L-glutamate <=> L-Selenomethionine + Tetrahydropteroyltri-L-glutamate (R09365, EC 2.1.1.13). Catalysed by 5-methyltetrahydrofolate--homocysteine methyltransferase: metH (OF122_05430).
- L-Selenomethionine => Selenomethionyl-tRNA(Met). ATP + L-Selenomethionine + tRNA(Met) <=> AMP + Diphosphate + Selenomethionyl-tRNA(Met) (R04773, EC 6.1.1.10). Catalysed by methionyl-tRNA synthetase: metG (OF122_10610).
- Selenite => Hydrogen selenide. Hydrogen selenide + 3 NADP+ + 3 H2O <=> Selenite + 3 NADPH + 5 H+ (R03596, EC 1.8.1.9). Catalysed by thioredoxin reductase (NADPH): trxB (OF122_06270), OF122_08205.
- Methylselenic acid => Methaneselenol. 2 NADPH + 2 H+ + Methylselenic acid <=> 2 NADP+ + 2 H2O + Methaneselenol (R09372, EC 1.8.1.9). Catalysed by thioredoxin reductase (NADPH): trxB, OF122_08205.
